Glycerol degradation via glycerol kinase pathway in Johnsonella ignava ATCC 51276

Class: Polyol metabolism. Proteins placed by automatic annotation (unreviewed entries).

Sub-pathway: sn-glycerol 3-phosphate from glycerol
Step 1 of 1: glycerol kinase (EC 2.7.1.30). Genes: glpK (HMPREF9333_01211, G5GI21)
  glycerol + ATP = sn-glycerol 3-phosphate + ADP + H(+) [RHEA:21644]
